Phenylacetate degradation in Pandoraea anapnoica

Class: Aromatic compound metabolism. Proteins placed by automatic annotation (unreviewed entries).

Member: phenylacetate--CoA ligase (EC 6.2.1.30). Genes: PAN31117_05384 (A0A5E5AVS8)
  2-phenylacetate + ATP + CoA = phenylacetyl-CoA + AMP + diphosphate [RHEA:20956]
